L-valine biosynthesis in Candidatus Thiodiazotropha endoloripes

Class: Amino-acid biosynthesis. Proteins placed by automatic annotation (unreviewed entries).

Sub-pathway: L-valine from pyruvate
Step 1 of 4: acetolactate synthase (EC 2.2.1.6). Genes: A3196_07215 (A0A1E2UP86), A3196_07220 (A0A1E2V2S8)
  2 pyruvate + H(+) = (2S)-2-acetolactate + CO2 [RHEA:25249]
Step 2 of 4: ketol-acid reductoisomerase (NADP(+)) (EC 1.1.1.86); ketol-acid reductoisomerase [NAD(P)(+)] (EC 1.1.1.383). Genes: ilvC (A3196_07225, A0A1E2UVQ7)
  (2R)-2,3-dihydroxy-3-methylbutanoate + NADP(+) = (2S)-2-acetolactate + NADPH + H(+) [RHEA:22068]
  (2R,3R)-2,3-dihydroxy-3-methylpentanoate + NADP(+) = (S)-2-ethyl-2-hydroxy-3-oxobutanoate + NADPH + H(+) [RHEA:13493]
Step 3 of 4: dihydroxy-acid dehydratase (EC 4.2.1.9). Genes: ilvD (A3196_01365, A0A1E2UL72)
  (2R)-2,3-dihydroxy-3-methylbutanoate = 3-methyl-2-oxobutanoate + H2O [RHEA:24809]
  (2R,3R)-2,3-dihydroxy-3-methylpentanoate = (S)-3-methyl-2-oxopentanoate + H2O [RHEA:27694]
Step 4 of 4: branched-chain-amino-acid transaminase (EC 2.6.1.42). Genes: ilvE (A3196_02585, A0A1E2UME8), ilvE (A3196_14515, A0A1E2UTF7)
  L-leucine + 2-oxoglutarate = 4-methyl-2-oxopentanoate + L-glutamate [RHEA:18321]
  L-valine + 2-oxoglutarate = 3-methyl-2-oxobutanoate + L-glutamate [RHEA:24813]
  L-isoleucine + 2-oxoglutarate = (S)-3-methyl-2-oxopentanoate + L-glutamate [RHEA:24801]
